One subsystem of Path2Models BMID000000140925, a genome-scale metabolic model of Desulfatibacillum alkenivorans (strain AK-01): 1 reaction and 3 genes.
The model assigns no subsystems; reactions are grouped by the KEGG pathway of their KEGG reaction, so a group may be only a fragment of its pathway. Arrows are two-way because the pipeline did not curate directions.

reaction | equation | compartment | EC | gene rule | PMID
dTDPglucose 4,6-hydro-lyase | H2O + dTDP-4-dehydro-6-deoxy-alpha-D-glucose <=> dTDP-alpha-D-glucose | intracellular | 4.2.1.46 | Dalk_0475 or Dalk_1654 or MetaCyc_GHP2_480_MONOMER | -

Subsystem: Biosynthesis of vancomycin group antibiotics